Spermidine biosynthesis in Saccharothrix syringae

Class: Amine and polyamine biosynthesis. Proteins placed by automatic annotation (unreviewed entries).

Sub-pathway: spermidine from putrescine
Step 1 of 1: spermidine synthase (EC 2.5.1.16). Genes: speE (EKG83_38130, A0A5Q0H8F7)
  S-adenosyl 3-(methylsulfanyl)propylamine + putrescine = S-methyl-5'-thioadenosine + spermidine + H(+) [RHEA:12721]
